Ethylene biosynthesis from methionine

Organism: Brassica napus
Source: Plant Reactome R-BNA-1119334; GO: ethylene biosynthetic process (GO:0009693)

Inferred computationally, by protein orthology, from the curated rice pathway; names of forms and residue numbers follow that pathway's proteins.

Parent pathway: Ethylene biosynthesis and signaling

Steps in order:

1. Methionine adenosyltransferase
Reaction: L-Met + ATP + H2O -> AdoMet + Pi + PPi
Location: cytosol
Catalyst: S-adenosylmethionine synthetases, methionine adenosyltransferase activity (EC 2.5.1.6)
Where:
  L-Met = L-methionine zwitterion
  AdoMet = S-adenosyl-L-methionine zwitterion
  S-adenosylmethionine synthetases = any of Homologues of S-adenosylmethionine synthetase (LOC_OS05G04510.1), Homologues of S-adenosylmethionine synthetase 2 (LOC_OS07G29440.1)
  Homologues of S-adenosylmethionine synthetase (LOC_OS05G04510.1) = any of GSBRNA2T00018367001, GSBRNA2T00112216001, GSBRNA2T00023699001, GSBRNA2T00153446001
  Homologues of S-adenosylmethionine synthetase 2 (LOC_OS07G29440.1) = any of LOC106450450, LOC106395982
Follows, from another pathway: 5-methyltetrahydropteroyltriglutamate--homocysteine S-methyltransferase (in S-adenosyl-L-methionine cycle)
Followed by: step 2

2. 1-aminocyclopropane-1-carboxylate synthase
Reaction: AdoMet -> 5'-methylthioadenosine + 1-aminocyclopropane-1-carboxylate
Location: cytosol
Catalyst: aminocyclopropane carboxylate synthetase, 1-aminocyclopropane-1-carboxylate synthase activity (EC 4.4.1.14)
Where:
  5'-methylthioadenosine = 5'-S-methyl-5'-thioadenosine
  1-aminocyclopropane-1-carboxylate = 1-aminocyclopropanecarboxylic acid
  aminocyclopropane carboxylate synthetase = any of Homologues of aminocyclopropane carboxylate synthase (LOC_OS04G48850.1), Homologues of aminocyclopropane carboxylase synthase (LOC_OS01G09700.1), Homologues of aminocyclopropane carboxylase synthase (LOC_OS03G51740.1)
  Homologues of aminocyclopropane carboxylate synthase (LOC_OS04G48850.1) = any of GSBRNA2T00049410001, LOC106395853, GSBRNA2T00150537001, GSBRNA2T00045684001
  Homologues of aminocyclopropane carboxylase synthase (LOC_OS01G09700.1) = any of GSBRNA2T00075298001, GSBRNA2T00149583001, GSBRNA2T00011603001, GSBRNA2T00157477001, GSBRNA2T00154577001, GSBRNA2T00034203001
  Homologues of aminocyclopropane carboxylase synthase (LOC_OS03G51740.1) = any of LOC106397217, LOC106359937, GSBRNA2T00134822001, GSBRNA2T00005747001, GSBRNA2T00054400001, GSBRNA2T00121603001, LOC106449687, GSBRNA2T00149815001, LOC125583629, LOC106385536, GSBRNA2T00125459001, LOC106432488, GSBRNA2T00032929001, LOC111214679
Followed by: step 3
Leads on, in another pathway, to: Methylthioadenosine nucleosidase (in Methionine salvage pathway)

3. 1-aminocyclopropane-1-carboxylate oxidase
Reaction: 1-aminocyclopropane-1-carboxylate + AscH- + O2 -> CO2 + H2O + L-dehydro-ascorbate + ethylene + HCN
Location: cytosol
Catalyst: Homologues of 1-aminocyclopropane-1-carboxylate oxidase protein (LOC_OS09G27820.1), 1-aminocyclopropane-1-carboxylate oxidase activity (EC 1.14.17.4)
Where:
  AscH- = L-ascorbate
  ethylene = ethene
  HCN = hydrogen cyanide
  Homologues of 1-aminocyclopropane-1-carboxylate oxidase protein (LOC_OS09G27820.1) = any of LOC106407006, LOC106397796, GSBRNA2T00009183001, GSBRNA2T00070630001, LOC106401189, GSBRNA2T00000484001, LOC106412278, LOC106423689

Genes (38): GSBRNA2T00000484001, GSBRNA2T00005747001, GSBRNA2T00009183001, GSBRNA2T00011603001, GSBRNA2T00018367001, GSBRNA2T00023699001, GSBRNA2T00032929001, GSBRNA2T00034203001, GSBRNA2T00045684001, GSBRNA2T00049410001, GSBRNA2T00054400001, GSBRNA2T00070630001, GSBRNA2T00075298001, GSBRNA2T00112216001, GSBRNA2T00121603001, GSBRNA2T00125459001, GSBRNA2T00134822001, GSBRNA2T00149583001, GSBRNA2T00149815001, GSBRNA2T00150537001, GSBRNA2T00153446001, GSBRNA2T00154577001, GSBRNA2T00157477001, LOC106359937, LOC106385536, LOC106395853, LOC106395982, LOC106397217, LOC106397796, LOC106401189, LOC106407006, LOC106412278, LOC106423689, LOC106432488, LOC106449687, LOC106450450, LOC111214679, LOC125583629